UDP-α-D-glucuronate biosynthesis (from UDP-glucose)

Organism: Linum usitatissimum
Source: FlaxCyc enzyme list, placed on PMN pathways by enzyme name (computationally predicted pathway/genome database)

Reaction steps:
1. UDP-α-D-glucose + H2O + 2 NAD+ => UDP-α-D-glucuronate + 2 NADH + 3 H+ (EC 1.1.1.22; UGD-RXN)
   enzyme: UDP-glucose 6-dehydrogenase, encoded by LUS10037096.G, LUS10004656.G, LUS10004657.G, LUS10021626.G, LUS10021639.G, LUS10034703.G, LUS10036886.G, LUS10036887.G, LUS10026656.G, LUS10026657.G

Genes (10): LUS10037096.G, LUS10004656.G, LUS10004657.G, LUS10021626.G, LUS10021639.G, LUS10034703.G, LUS10036886.G, LUS10036887.G, LUS10026656.G, LUS10026657.G

Identifier: PWY-7346
Synonyms: UDP-α-D-glucuronate biosynthesis; UDP-glucuronic acid biosynthesis (from UDP-glucose); UDP-GlcA biosynthesis
Pathway class: UDP-sugar Biosynthesis
Part of: UDP-α-D-xylose biosynthesis
Linked pathways: UDP-α-D-glucose -> UDP-α-D-glucose biosynthesis I
Evidence in the reference record: experimental

Summary (from the reference record of this pathway):
General Background UDP-α-D-glucuronate is a common compound found in all kingdoms of life. In some Gram-negative bacteria it is a precursor for synthesis of the O-antigen, a component of the outer membrane lipopolysaccharides (see superpathway of UDP-glucose-derived O-antigen building blocks biosynthesis), or of cell wall components such as colanic acid (see colanic acid building blocks biosynthesis). In some Gram-positive bacteria it is involved in the synthesis of the capsular polysaccharide [PMID 7929009]. In plants a large amount of the cell-wall biomass is derived from UDP-α-D-glucuronate through the complex interconversion of nucleotide sugars (for review see [PMID 15134748]). UDP-α-D-glucuronate is converted to a number of other sugars including UDP-α-D-galacturonate, UDP-α-D-xylose and UDP-β-L-arabinopyranose (see UDP-sugars interconversion), which form diverse plant cell wall hemicellulose polymers. In animals UDP-α-D-glucuronate is an intermediate in the synthesis of L-ascorbate by certain organsisms (see L-ascorbate biosynthesis IV and L-ascorbate biosynthesis V). The other anomeric form, β-D-glucuronate, is found in glycosaminoglycan side chains of proteoglycan core proteins and polymers, such as hyaluronan and chondroitin sulfate. It is also the substrate for liver glucuronosyltransferases that glucuronidate xenobiotics and some endogenous compounds in an important pathway for the metabolism of toxins and drugs. The resulting glucuronides are rapidly excreted through the biliary tract or kidneys (in [PMID 9737970]). About This Pathway The most common route for formation of UDP-α-D-glucuronate is by the hydroxylation of UDP-α-D-glucose, catalyzed by EC 1.1.1.22, UDP-glucose 6-dehydrogenase. A second route has been observed in plants, starting with the polyol myo-inositol (see UDP-α-D-glucuronate biosynthesis (from myo-inositol)).
